Aromatic Compounds Degradation, B Ketoadipate pathway in Nocardiopsis alba ATCC BAA 2165
Subsystem of EMBL GEMs Nocardiopsis alba ATCC BAA 2165, a genome-scale metabolic model of Nocardiopsis alba ATCC BAA 2165. It holds 7 reactions and 3 genes.
The model file names no subsystems; reactions are grouped by the subsystem or pathway that their identifiers have in BiGG, VMH, KEGG or MetaCyc, so a group may be only a fragment of its pathway.

reaction | equation | compartment | EC | gene rule | PMID
Benzoate 1,2-dioxygenase | H+ + NADH + O2 + Benzoate -> NAD+ + Cis-1,2-Dihydroxycyclohexa-3,5-diene-1-carboxylate | cytosol | 1.14.12.10 | - | -
1,2-dihydrodihydroxybenzoate dehydrogenase | NAD+ + Cis-1,2-Dihydroxycyclohexa-3,5-diene-1-carboxylate -> CO2 + NADH + Catechol | cytosol | 1.3.1.25 | WP_014910861.1 | -
Catechol 1,2-dioxygenase; | O2 + Catechol -> 2 H+ + Cis,cis-Muconate | cytosol | 1.13.11.1 | - | -
Muconate cycloisomerase | H+ + Cis,cis-Muconate <-> Mucolactone | cytosol | 5.5.1.1 | WP_014908555.1 | -
Mucolactone isomerase | Mucolactone <-> 5-Oxo-4,5-dihydrofuran-2-acetate | cytosol | 5.3.3.4 | - | -
3-oxoadipate enol-lactone hydrolase | H2O + 5-Oxo-4,5-dihydrofuran-2-acetate -> H+ + 3-Oxoadipate | cytosol | 3.1.1.24 | WP_014911676.1 | -
3-oxoadipate CoA-transferase | Succinyl-CoA + 3-Oxoadipate -> 3-Oxoadipyl-CoA + Succinate | cytosol | 2.8.3.6 | - | -